EMBL GEMs Jeotgalicoccus halophilus CGMCC 1 8911: genome-scale metabolic model of Jeotgalicoccus halophilus CGMCC 1 8911
Built automatically with CarveMe from the RefSeq genome (Machado et al. 2018, PMID 30192979).

The model has 1174 reactions, 853 metabolites and 545 genes. Metabolites by compartment: cytosol 637, extracellular space 122, periplasm 94.
The model file names no subsystems; reactions are grouped by the subsystem or pathway that their identifiers have in BiGG, VMH, KEGG or MetaCyc, so a group may be only a fragment of its pathway.

Subsystems (reactions, genes):
- Exchange and demand reactions: 123, 0
- Nucleotide Salvage Pathway: 96, 39
- Glycerophospholipid metabolism: 95, 14
- Cofactor and Prosthetic Group Biosynthesis: 89, 85
- Transport: 72, 66
- Transport, Inner Membrane: 69, 28
- Cell Envelope Biosynthesis: 61, 26
- Alternate Carbon Metabolism: 60, 35
- Transport, extracellular: 42, 27
- Membrane Lipid Metabolism: 34, 14
- Transport, Outer Membrane Porin: 24, 0
- Purine and Pyrimidine Biosynthesis: 22, 20
- Methionine Metabolism: 21, 12
- Arginine and proline metabolism: 20, 18
- Glycolysis / Gluconeogenesis: 19, 23
- Tyrosine, Tryptophan, and Phenylalanine Metabolism: 19, 19
- Inorganic Ion Transport and Metabolism: 19, 5
- Valine, leucine, and isoleucine metabolism: 17, 12
- Histidine metabolism: 15, 13
- Threonine and Lysine Metabolism: 13, 14
- Oxidative Phosphorylation: 13, 11
- Amino acids and related molecules: 12, 7
- Nucleotides and nucleic acids: 10, 3
- Citric Acid Cycle: 10, 13
- Cysteine Metabolism: 9, 8
- Reactions with no subsystem: 9, 6
- Glycine and Serine Metabolism: 9, 10
- Carbohydrates and related molecules: 8, 6
- Fatty Acid Metabolism: 8, 0
- Pyruvate metabolism: 7, 6
- Alanine and Aspartate Metabolism: 7, 8
- Butanoate metabolism: 6, 6
- Nitrogen metabolism: 6, 5
- Pyrimidine metabolism: 5, 4
- Anaplerotic Reactions: 5, 5
- Pentose phosphate pathway: 5, 4
- Tyrosine metabolism: 4, 2
- Glycine, serine and threonine metabolism: 4, 2
- Transport, Outer Membrane: 4, 0
- Folate Metabolism: 4, 4
- Methylglyoxal Metabolism: 4, 3
- Amino Acid Metabolism: 3, 3
- Sulfur metabolism: 3, 1
- Purine metabolism: 3, 3
- Nucleotide Metabolism: 3, 3
- Folate biosynthesis: 3, 2
- Pyrimidine catabolism: 3, 1
- Glyoxylate and dicarboxylate metabolism: 3, 3
- Fatty acid synthesis: 3, 2
- Valine, leucine and isoleucine degradation: 3, 3
- PHAs Metabolism: 2, 0
- Aromatic Acid Breakdown: 2, 1
- TCA cycle: 2, 4
- Glycerolipid metabolism: 2, 3
- Aromatic Compounds Degradation, B Ketoadipate pathway: 2, 1
- Aromatic Compounds Degradation, Toluene Pathway: 2, 0
- Lipid & Cell Wall Metabolism: 2, 1
- Other Amino Acid Metabolism: 2, 2
- Membrane bioenergetics: 2, 1
- 4 hydroxyphenylacetate catabolism: 2, 1
- Riboflavin metabolism: 2, 2
- Polyprenyl Metabolism: 2, 1
- Phosphate and sulfur: 2, 0
- Glutamate metabolism: 2, 2
- Vitamins and Cofactor Biosynthesis: 2, 1
- NAD Metabolism: 2, 2
- Biomass and maintenance functions: 2, 3
- Respiration: 2, 2
- Urea cycle and metabolism of amino groups: 1, 1
- Propanoate metabolism: 1, 1
- Alternate Carbon, Butanediol Metabolism: 1, 3
- Nucleotides: 1, 1
- Redox Metabolism: 1, 1
- Starch metabolism: 1, 1
- Urea cycle/amino group metabolism: 1, 1
- Fatty acid activation: 1, 1
- Energy Metabolism: 1, 0
- One carbon pool by folate: 1, 2
- Glyoxylate Metabolism: 1, 1
- Glycogen Metabolism: 1, 1
- Glutathione metabolism: 1, 2
- Lipids: 1, 2
- Fatty acid elongation: 1, 2
- Channel-type facilitator: 1, 5
- Murein Recycling: 1, 1
- Starch and sucrose metabolism: 1, 1
- 1 2 Propanediol Catabolism: 1, 0
- Wood Ljungadhl Pathway: 1, 0
- Nicotinate and nicotinamide metabolism: 1, 1
- Photorespiration/Glyoxylate Degredation: 1, 1
- Raffinose Metabolism: 1, 1
- Fructose and mannose metabolism: 1, 1
- Secondary transporters: 1, 0
- Glycogen and sucrose metabolism: 1, 0
- SUCC transport: 1, 1
- SUC transport: 1, 0
- Cofactor and Prosthetic Group Metabolism: 1, 4
- Thiamine metabolism: 1, 1
- Tryptophan metabolism: 1, 2
- Aminosugar metabolism: 1, 1

Biomass reaction Biomass reaction: 0.000215957 10-Formyltetrahydrofolate + 0.497466 L-Alanine + 0.000215957 S-Adenosyl-L-methionine + 0.286451 L-Arginine + 0.233442 L-Asparagine + 0.233442 L-Aspartate + 52.4155 ATP + 0.00504062 Calcium + 0.00504062 Chloride + 0.000557809 Coenzyme A + 9.68419e-05 Co2+ + 0.129292 CTP + 0.000686609 Cu2+ + 0.0886878 L-Cysteine + 0.0253397 DATP + 0.0261638 DCTP + 0.0261638 DGTP + 0.0253397 DTTP + 0.000215957 Flavin adenine dinucleotide oxidized + 0.00650293 Fe2+ + 0.00756142 Fe3+ + 0.254849 L-Glutamine + 0.254849 L-Glutamate + 0.59329 Glycine + 0.208303 GTP + 47.0666 H2O + 0.0917461 L-Histidine + 0.281354 L-Isoleucine + 0.189029 Potassium + 0.436303 L-Leucine + 0.332324 L-Lysine + 0.148832 L-Methionine + 0.00840103 Magnesium + 0.000215957 5,10-Methylenetetrahydrofolate + 0.000669178 Mn2+ + 9.68419e-05 Menaquinol 8 + 0.00177318 Nicotinamide adenine dinucleotide + 0.000432883 Nicotinamide adenine dinucleotide phosphate + 0.179414 L-Phenylalanine + 0.214074 L-Proline + 0.000215957 Pyridoxal 5'-phosphate + 0.000215957 Riboflavin + 0.208977 L-Serine + 0.004201 Sulfate + 0.000215957 5,6,7,8-Tetrahydrofolate + 0.000215957 Thiamine diphosphate + 0.245675 L-Threonine + 0.0550478 L-Tryptophan + 0.133541 L-Tyrosine + 0.0968419 Undecaprenyl-diphospho-N-acetylmuramoyl-(N-acetylglucosamine)-L-ala-D-glu-meso-2,6-diaminopimeloyl-D-ala-D-ala + 0.139553 UTP + 0.409798 L-Valine + 0.000330231 Zinc => 52.2462 ADP + 52.2462 H+ + 52.242 Phosphate + 0.749462 Diphosphate